DTTP biosynthesis in Natrarchaeobius oligotrophus

Class: Pyrimidine metabolism. Proteins placed by automatic annotation (unreviewed entries).

Member: thymidylate synthase (EC 2.1.1.45). Genes: thyA (EA472_12320, A0A3N6MQP8)
  dUMP + (6R)-5,10-methylene-5,6,7,8-tetrahydrofolate = 7,8-dihydrofolate + dTMP [RHEA:12104]
